Organism: Hordeum vulgare
Source: MapMan bin assignment (PLAZA 5.0)

Genes assigned to this bin (1):
- Horvu_MOREX_4H01G335300

MapMan bin: Cellular respiration > glycolysis > cytosolic glycolysis > enolase
Identifier: 2.1.1.7
Parent bin: Cellular respiration > glycolysis > cytosolic glycolysis
